Organism: Mycoplasmopsis maculosa. Proteins placed by automatic annotation (unreviewed entries).

Member: glycine hydroxymethyltransferase (EC 2.1.2.1). Genes: MCYN0465 (NCTC10168_00377, A0A449B4G1)
  (6R)-5,10-methylene-5,6,7,8-tetrahydrofolate + glycine + H2O = (6S)-5,6,7,8-tetrahydrofolate + L-serine [RHEA:15481]
Member: methenyltetrahydrofolate cyclohydrolase (EC 3.5.4.9); methylenetetrahydrofolate dehydrogenase (NADP(+)) (EC 1.5.1.5). Genes: folD (NCTC10168_00390, A0A449B4K7)
  (6R)-5,10-methenyltetrahydrofolate + H2O = (6R)-10-formyltetrahydrofolate + H(+) [RHEA:23700]
  (6R)-5,10-methylene-5,6,7,8-tetrahydrofolate + NADP(+) = (6R)-5,10-methenyltetrahydrofolate + NADPH [RHEA:22812]

Pathway: tetrahydrofolate interconversion (one-carbon metabolism) in Mycoplasmopsis maculosa.
